# LOC107432496 targets

Organism: Ziziphus jujuba
Source: PlantRegMap
Method: promoter scan with the factor's binding motif, no further support

Genes with the motif in their promoter (1033):
LOC107403282, LOC107403362, LOC107403384, LOC107403385, LOC107403421, LOC107403424, LOC107403430, LOC107403449, LOC107403463, LOC107403503, LOC107403580, LOC107403587, LOC107403588, LOC107403740, LOC107403821, LOC107403923, LOC107403936, LOC107403943, LOC107403947, LOC107404027, LOC107404032, LOC107404115, LOC107404220, LOC107404225, LOC107404325,
LOC107404352, LOC107404380, LOC107404461, LOC107404553, LOC107404557, LOC107404595, LOC107404738, LOC107404758, LOC107404779, LOC107404800, LOC107405056, LOC107405139, LOC107405280, LOC107405316, LOC107405326, LOC107405388, LOC107405392, LOC107405412, LOC107405430, LOC107405448, LOC107405570, LOC107405596, LOC107405605, LOC107405641, LOC107405686,
LOC107405693, LOC107405711, LOC107405747, LOC107405791, LOC107405826, LOC107405903, LOC107405905, LOC107405953, LOC107405985, LOC107406006, LOC107406034, LOC107406070, LOC107406076, LOC107406091, LOC107406106, LOC107406145, LOC107406146, LOC107406171, LOC107406195, LOC107406203, LOC107406230, LOC107406232, LOC107406260, LOC107406272, LOC107406327,
LOC107406368, LOC107406394, LOC107406420, LOC107406432, LOC107406444, LOC107406453, LOC107406456, LOC107406510, LOC107406533, LOC107406549, LOC107406582, LOC107406602, LOC107406617, LOC107406648, LOC107406652, LOC107406657, LOC107406736, LOC107406751, LOC107406851, LOC107406877, LOC107406910, LOC107406919, LOC107406958, LOC107407031, LOC107407037,
LOC107407050, LOC107407063, LOC107407141, LOC107407167, LOC107407188, LOC107407192, LOC107407202, LOC107407209, LOC107407243, LOC107407244, LOC107407245, LOC107407246, LOC107407251, LOC107407257, LOC107407258, LOC107407260, LOC107407261, LOC107407267, LOC107407326, LOC107407327, LOC107407370, LOC107407425, LOC107407428, LOC107407441, LOC107407475,
LOC107407496, LOC107407526, LOC107407527, LOC107407532, LOC107407533, LOC107407547, LOC107407549, LOC107407555, LOC107407562, LOC107407582, LOC107407591, LOC107407596, LOC107407604, LOC107407609, LOC107407612, LOC107407617, LOC107407625, LOC107407626, LOC107407634, LOC107407635, LOC107407644, LOC107407645, LOC107407661, LOC107407673, LOC107407677,
LOC107407726, LOC107407734, LOC107407741, LOC107407742, LOC107407757, LOC107407760, LOC107407786, LOC107407787, LOC107407804, LOC107407827, LOC107407828, LOC107407833, LOC107407838, LOC107407849, LOC107407856, LOC107407857, LOC107407858, LOC107407902, LOC107407904, LOC107407906, LOC107407907, LOC107407916, LOC107407918, LOC107407919, LOC107407927,
LOC107407936, LOC107407947, LOC107407952, LOC107407953, LOC107407971, LOC107407972, LOC107407989, LOC107408003, LOC107408021, LOC107408022, LOC107408025, LOC107408032, LOC107408033, LOC107408037, LOC107408038, LOC107408039, LOC107408045, LOC107408049, LOC107408053, LOC107408060, LOC107408061, LOC107408073, LOC107408075, LOC107408079, LOC107408081,
LOC107408101, LOC107408102, LOC107408111, LOC107408113, LOC107408114, LOC107408116, LOC107408127, LOC107408140, LOC107408184, LOC107408190, LOC107408200, LOC107408206, LOC107408209, LOC107408210, LOC107408227, LOC107408228, LOC107408236, LOC107408237, LOC107408260, LOC107408261, LOC107408263, LOC107408264, LOC107408266, LOC107408269, LOC107408271,
LOC107408272, LOC107408274, LOC107408277, LOC107408295, LOC107408296, LOC107408302, LOC107408304, LOC107408307, LOC107408308, LOC107408318, LOC107408319, LOC107408321, LOC107408322, LOC107408334, LOC107408335, LOC107408340, LOC107408341, LOC107408353, LOC107408354, LOC107408355, LOC107408356, LOC107408357, LOC107408360, LOC107408364, LOC107408366,
LOC107408368, LOC107408369, LOC107408371, LOC107408379, LOC107408383, LOC107408385, LOC107408390, LOC107408391, LOC107408393, LOC107408395, LOC107408396, LOC107408405, LOC107408406, LOC107408415, LOC107408420, LOC107408421, LOC107408422, LOC107408423, LOC107408429, LOC107408430, LOC107408437, LOC107408438, LOC107408441, LOC107408446, LOC107408457,
LOC107408458, LOC107408470, LOC107408471, LOC107408472, LOC107408475, LOC107408484, LOC107408487, LOC107408489, LOC107408499, LOC107408506, LOC107408536, LOC107408538, LOC107408551, LOC107408553, LOC107408562, LOC107408566, LOC107408569, LOC107408573, LOC107408584, LOC107408587, LOC107408605, LOC107408613, LOC107408619, LOC107408626, LOC107408627,
LOC107408632, LOC107408639, LOC107408645, LOC107408648, LOC107408652, LOC107408668, LOC107408670, LOC107408679, LOC107408682, LOC107408685, LOC107408699, LOC107408704, LOC107408711, LOC107408717, LOC107408719, LOC107408722, LOC107408731, LOC107408737, LOC107408753, LOC107408796, LOC107408797, LOC107408825, LOC107408826, LOC107408829, LOC107408830,
LOC107408835, LOC107408842, LOC107408854, LOC107408866, LOC107408888, LOC107408892, LOC107408893, LOC107408900, LOC107408901, LOC107408903, LOC107408918, LOC107408919, LOC107408927, LOC107408933, LOC107408972, LOC107408973, LOC107408978, LOC107408985, LOC107408994, LOC107409001, LOC107409003, LOC107409025, LOC107409027, LOC107409029, LOC107409038,
LOC107409039, LOC107409054, LOC107409055, LOC107409067, LOC107409069, LOC107409082, LOC107409086, LOC107409087, LOC107409095, LOC107409111, LOC107409114, LOC107409119, LOC107409128, LOC107409133, LOC107409134, LOC107409135, LOC107409139, LOC107409145, LOC107409150, LOC107409158, LOC107409160, LOC107409170, LOC107409171, LOC107409187, LOC107409193,
LOC107409194, LOC107409196, LOC107409198, LOC107409203, LOC107409209, LOC107409213, LOC107409222, LOC107409228, LOC107409231, LOC107409238, LOC107409243, LOC107409248, LOC107409256, LOC107409260, LOC107409267, LOC107409273, LOC107409289, LOC107409294, LOC107409300, LOC107409314, LOC107409321, LOC107409326, LOC107409329, LOC107409336, LOC107409340,
LOC107409366, LOC107409383, LOC107409387, LOC107409395, LOC107409400, LOC107409421, LOC107409428, LOC107409443, LOC107409449, LOC107409455, LOC107409458, LOC107409460, LOC107409464, LOC107409486, LOC107409498, LOC107409501, LOC107409507, LOC107409515, LOC107409517, LOC107409526, LOC107409533, LOC107409543, LOC107409549, LOC107409563, LOC107409569,
LOC107409583, LOC107409590, LOC107409601, LOC107409607, LOC107409616, LOC107409623, LOC107409640, LOC107409646, LOC107409647, LOC107409655, LOC107409664, LOC107409672, LOC107409677, LOC107409686, LOC107409690, LOC107409698, LOC107409706, LOC107409719, LOC107409725, LOC107409796, LOC107409808, LOC107409875, LOC107409905, LOC107409943, LOC107409949,
LOC107409956, LOC107409962, LOC107409967, LOC107410007, LOC107410066, LOC107410099, LOC107410105, LOC107410176, LOC107410195, LOC107410212, LOC107410219, LOC107410222, LOC107410251, LOC107410336, LOC107410337, LOC107410341, LOC107410356, LOC107410362, LOC107410504, LOC107410518, LOC107410681, LOC107410733, LOC107410736, LOC107410824, LOC107410924,
LOC107411011, LOC107411020, LOC107411079, LOC107411086, LOC107411136, LOC107411168, LOC107411173, LOC107411177, LOC107411272, LOC107411276, LOC107411321, LOC107411364, LOC107411496, LOC107411500, LOC107411562, LOC107411575, LOC107411641, LOC107411768, LOC107411929, LOC107412021, LOC107412181, LOC107412200, LOC107412206, LOC107412235, LOC107412256,
LOC107412287, LOC107412339, LOC107412356, LOC107412371, LOC107412450, LOC107412466, LOC107412602, LOC107412645, LOC107412658, LOC107412707, LOC107412751, LOC107412823, LOC107412834, LOC107412869, LOC107413001, LOC107413068, LOC107413123, LOC107413126, LOC107413203, LOC107413210, LOC107413214, LOC107413251, LOC107413301, LOC107413317, LOC107413329,
LOC107413342, LOC107413525, LOC107413529, LOC107413735, LOC107413981, LOC107414048, LOC107414096, LOC107414180, LOC107414222, LOC107414238, LOC107414258, LOC107414260, LOC107414278, LOC107414310, LOC107414320, LOC107414432, LOC107414458, LOC107414520, LOC107414579, LOC107414602, LOC107414616, LOC107414622, LOC107414623, LOC107414678, LOC107414692,
LOC107414695, LOC107414706, LOC107414750, LOC107414782, LOC107414800, LOC107414846, LOC107414913, LOC107414925, LOC107414934, LOC107414985, LOC107415035, LOC107415060, LOC107415075, LOC107415123, LOC107415153, LOC107415193, LOC107415223, LOC107415250, LOC107415271, LOC107415308, LOC107415358, LOC107415371, LOC107415381, LOC107415421, LOC107415423,
LOC107415450, LOC107415501, LOC107415550, LOC107415558, LOC107415578, LOC107415583, LOC107415645, LOC107415698, LOC107415703, LOC107415732, LOC107415762, LOC107415803, LOC107415810, LOC107415825, LOC107415989, LOC107416046, LOC107416048, LOC107416076, LOC107416099, LOC107416119, LOC107416166, LOC107416239, LOC107416362, LOC107416363, LOC107416369,
LOC107416386, LOC107416514, LOC107416524, LOC107416541, LOC107416548, LOC107416555, LOC107416602, LOC107416636, LOC107416683, LOC107416685, LOC107416937, LOC107417041, LOC107417135, LOC107417161, LOC107417308, LOC107417358, LOC107417381, LOC107417386, LOC107417509, LOC107417545, LOC107417548, LOC107417682, LOC107417702, LOC107417713, LOC107417716,
LOC107417781, LOC107417910, LOC107417941, LOC107418025, LOC107418051, LOC107418194, LOC107418231, LOC107418232, LOC107418245, LOC107418396, LOC107418406, LOC107418490, LOC107418496, LOC107418531, LOC107418553, LOC107418561, LOC107418567, LOC107418676, LOC107418718, LOC107418782, LOC107418904, LOC107418927, LOC107418978, LOC107419065, LOC107419127,
LOC107419216, LOC107419303, LOC107419567, LOC107419593, LOC107419629, LOC107419636, LOC107419681, LOC107419698, LOC107419717, LOC107419733, LOC107419751, LOC107419757, LOC107419779, LOC107419793, LOC107419832, LOC107419931, LOC107419946, LOC107419952, LOC107419953, LOC107419958, LOC107419978, LOC107420052, LOC107420064, LOC107420172, LOC107420214,
LOC107420221, LOC107420281, LOC107420365, LOC107420416, LOC107420417, LOC107420520, LOC107420542, LOC107420548, LOC107420555, LOC107420628, LOC107420691, LOC107420696, LOC107420705, LOC107420741, LOC107420766, LOC107420774, LOC107420873, LOC107420920, LOC107420932, LOC107420954, LOC107420957, LOC107420966, LOC107420967, LOC107420973, LOC107421039,
LOC107421079, LOC107421153, LOC107421200, LOC107421201, LOC107421223, LOC107421318, LOC107421398, LOC107421478, LOC107421491, LOC107421522, LOC107421551, LOC107421570, LOC107421583, LOC107421672, LOC107421674, LOC107421688, LOC107421701, LOC107421714, LOC107421758, LOC107421759, LOC107421772, LOC107421785, LOC107421806, LOC107421844, LOC107422034,
LOC107422166, LOC107422216, LOC107422240, LOC107422255, LOC107422318, LOC107422356, LOC107422508, LOC107422509, LOC107422578, LOC107422626, LOC107422632, LOC107422653, LOC107422665, LOC107422710, LOC107422715, LOC107422771, LOC107422908, LOC107423002, LOC107423009, LOC107423037, LOC107423066, LOC107423068, LOC107423162, LOC107423177, LOC107423181,
LOC107423213, LOC107423288, LOC107423348, LOC107423422, LOC107423435, LOC107423454, LOC107423548, LOC107423710, LOC107423742, LOC107423853, LOC107423888, LOC107423917, LOC107423960, LOC107423961, LOC107423987, LOC107424008, LOC107424016, LOC107424089, LOC107424171, LOC107424237, LOC107424315, LOC107424509, LOC107424519, LOC107424522, LOC107424713,
LOC107424718, LOC107424796, LOC107424811, LOC107424856, LOC107424861, LOC107424990, LOC107425008, LOC107425059, LOC107425161, LOC107425227, LOC107425246, LOC107425267, LOC107425271, LOC107425317, LOC107425320, LOC107425558, LOC107425583, LOC107425588, LOC107425656, LOC107425701, LOC107425862, LOC107425865, LOC107425888, LOC107425906, LOC107425939,
LOC107425973, LOC107426029, LOC107426036, LOC107426037, LOC107426067, LOC107426068, LOC107426091, LOC107426097, LOC107426202, LOC107426227, LOC107426419, LOC107426574, LOC107426590, LOC107426597, LOC107426623, LOC107426629, LOC107426680, LOC107426714, LOC107426723, LOC107426741, LOC107426749, LOC107426772, LOC107426786, LOC107426804, LOC107426849,
LOC107426856, LOC107426909, LOC107426919, LOC107426948, LOC107427012, LOC107427043, LOC107427212, LOC107427394, LOC107427401, LOC107427520, LOC107427549, LOC107427631, LOC107427786, LOC107427797, LOC107427821, LOC107427864, LOC107427957, LOC107427991, LOC107427993, LOC107428112, LOC107428114, LOC107428125, LOC107428172, LOC107428195, LOC107428303,
LOC107428307, LOC107428345, LOC107428385, LOC107428395, LOC107428396, LOC107428397, LOC107428504, LOC107428505, LOC107428583, LOC107428612, LOC107428633, LOC107428642, LOC107428699, LOC107428884, LOC107429076, LOC107429174, LOC107429181, LOC107429187, LOC107429196, LOC107429247, LOC107429272, LOC107429351, LOC107429368, LOC107429370, LOC107429402,
LOC107429473, LOC107429477, LOC107429559, LOC107429566, LOC107429585, LOC107429603, LOC107429606, LOC107429631, LOC107429637, LOC107429641, LOC107429679, LOC107429684, LOC107429692, LOC107429695, LOC107429705, LOC107429725, LOC107429825, LOC107429827, LOC107429838, LOC107429942, LOC107430024, LOC107430077, LOC107430079, LOC107430145, LOC107430149,
LOC107430153, LOC107430167, LOC107430179, LOC107430207, LOC107430212, LOC107430272, LOC107430291, LOC107430354, LOC107430404, LOC107430434, LOC107430448, LOC107430485, LOC107430535, LOC107430618, LOC107430622, LOC107430623, LOC107430802, LOC107430873, LOC107430898, LOC107430966, LOC107431044, LOC107431072, LOC107431115, LOC107431121, LOC107431231,
LOC107431286, LOC107431315, LOC107431355, LOC107431363, LOC107431400, LOC107431401, LOC107431403, LOC107431437, LOC107431490, LOC107431564, LOC107431632, LOC107431657, LOC107431714, LOC107431720, LOC107431752, LOC107431758, LOC107431761, LOC107431768, LOC107431780, LOC107431797, LOC107431828, LOC107431861, LOC107432006, LOC107432031, LOC107432032,
LOC107432117, LOC107432141, LOC107432171, LOC107432230, LOC107432262, LOC107432280, LOC107432298, LOC107432357, LOC107432374, LOC107432414, LOC107432584, LOC107432788, LOC107432807, LOC107432817, LOC107432914, LOC107432962, LOC107433076, LOC107433089, LOC107433136, LOC107433291, LOC107433302, LOC107433328, LOC107433353, LOC107433366, LOC107433381,
LOC107433384, LOC107433390, LOC107433459, LOC107433523, LOC107433584, LOC107433692, LOC107433706, LOC107433789, LOC107433826, LOC107433887, LOC107433946, LOC107434031, LOC107434246, LOC107434346, LOC107434349, LOC107434447, LOC107434472, LOC107434483, LOC107434485, LOC107434487, LOC107434495, LOC107434588, LOC107434716, LOC107434808, LOC107434810,
LOC107434852, LOC107434882, LOC107434887, LOC107434970, LOC107435090, LOC107435131, LOC107435140, LOC107435183, LOC107435272, LOC107435283, LOC107435320, LOC107435383, LOC107435392, LOC107435492, LOC107435528, LOC107435678, LOC107435718, LOC107435943, LOC107435998, TRNAA-CGC, TRNAE-CUC, TRNAE-UUC, TRNAF-GAA, TRNAP-AGG, TRNAP-CGG,
TRNAP-UGG, TRNAQ-CUG, TRNAR-ACG, TRNAR-UCU, TRNAS-GCU, TRNAT-GGU, TRNAT-UGU, TRNAV-AAC
